Pathway: Tyrosine metabolism - Caballeronia insecticola
KEGG pathway buo00350
Organism: Caballeronia insecticola (Prokaryotes > Bacteria > Betaproteobacteria > Caballeronia)
The steps and any description are KEGG's general ones. This genome's genes are matched to them by orthology.
Class: Metabolism > Amino acid metabolism

[Tyrosine degradation, tyrosine => homogentisate (module M00044, complete in this genome)]
1) L-Tyrosine <=> 3-(4-Hydroxyphenyl)pyruvate. L-Tyrosine + 2-Oxoglutarate <=> 3-(4-Hydroxyphenyl)pyruvate + L-Glutamate (R00734, EC 2.6.1.57, 2.6.1.9). Catalysed by histidinol-phosphate aminotransferase: BRPE64_ACDS02390, BRPE64_ACDS25060; aromatic-amino-acid transaminase: BRPE64_ACDS10320, tyrB (BRPE64_DCDS01490).
2) 3-(4-Hydroxyphenyl)pyruvate => Homogentisate. 3-(4-Hydroxyphenyl)pyruvate + Oxygen <=> Homogentisate + CO2 (R02521, EC 1.13.11.27). Catalysed by 4-hydroxyphenylpyruvate dioxygenase: BRPE64_ACDS26160, BRPE64_BCDS08050.
3) Homogentisate => 4-Maleylacetoacetate. Homogentisate + Oxygen <=> 4-Maleylacetoacetate (R02519, EC 1.13.11.5). Catalysed by homogentisate 1,2-dioxygenase: BRPE64_ACDS05420.
4) 4-Maleylacetoacetate <=> 4-Fumarylacetoacetate (R03181, EC 5.2.1.2). Catalysed by maleylacetoacetate isomerase: BRPE64_ACDS02330.
5) 4-Fumarylacetoacetate => Acetoacetate + Fumarate. Acetoacetate + Fumarate <=> 4-Fumarylacetoacetate + H2O (R01364, EC 3.7.1.2). Catalysed by fumarylacetoacetase: BRPE64_ACDS05430; fumarylacetoacetate (FAA) hydrolase: BRPE64_ACDS01500.

[Further reactions]
- 3,4-Dihydroxyphenylacetaldehyde => 3,4-Dihydroxyphenylacetate. 3,4-Dihydroxyphenylacetaldehyde + NAD+ + H2O <=> 3,4-Dihydroxyphenylacetate + NADH + H+ (R03300, EC 1.2.1.39). Catalysed by phenylacetaldehyde dehydrogenase: BRPE64_BCDS07530.
- 4-Hydroxyphenylacetaldehyde <=> 4-Hydroxyphenylacetate. 4-Hydroxyphenylacetaldehyde + NAD+ + H2O <=> 4-Hydroxyphenylacetate + NADH + H+ (R02695, EC 1.2.1.39). Catalysed by phenylacetaldehyde dehydrogenase: BRPE64_BCDS07530.
- 3-Fumarylpyruvate => Pyruvate + Fumarate. 3-Fumarylpyruvate + H2O <=> Fumarate + Pyruvate (R01085, EC 3.7.1.20). Catalysed by fumarylpyruvate hydrolase: BRPE64_ACDS02320.
- 4-Hydroxyphenylacetate => 3,4-Dihydroxyphenylacetate. 4-Hydroxyphenylacetate + Oxygen + NADH + H+ <=> 3,4-Dihydroxyphenylacetate + NAD+ + H2O (R02698, EC 1.14.14.9). Catalysed by flavin reductase (NADH): BRPE64_BCDS07610.
- Succinate semialdehyde => Succinate. Succinate semialdehyde + NAD+ + H2O <=> Succinate + NADH + H+ (R00713, EC 1.2.1.16). Catalysed by succinate-semialdehyde dehydrogenase / glutarate-semialdehyde dehydrogenase: BRPE64_BCDS03010, BRPE64_BCDS13090, BRPE64_CCDS06320, BRPE64_DCDS00850, BRPE64_DCDS09770, BRPE64_ECDS00420.
- Succinate semialdehyde => Succinate. Succinate semialdehyde + NADP+ + H2O <=> Succinate + NADPH + H+ (R00714, EC 1.2.1.16, 1.2.1.79). Catalysed by succinate-semialdehyde dehydrogenase / glutarate-semialdehyde dehydrogenase: BRPE64_BCDS03010, BRPE64_BCDS13090, BRPE64_CCDS06320, BRPE64_DCDS00850, BRPE64_DCDS09770, BRPE64_ECDS00420.
- 3-Hydroxyphenylacetate => 3,4-Dihydroxyphenylacetate. 3-Hydroxyphenylacetate + Oxygen + NADH + H+ <=> 3,4-Dihydroxyphenylacetate + NAD+ + H2O (R03299, EC 1.14.14.9). Catalysed by flavin reductase (NADH): BRPE64_BCDS07610.
- (R)-3-(4-Hydroxyphenyl)lactate <=> 3-(4-Hydroxyphenyl)pyruvate. (R)-3-(4-Hydroxyphenyl)lactate + NAD+ <=> 3-(4-Hydroxyphenyl)pyruvate + NADH + H+ (R03337, EC 1.1.1.237). Catalysed by hydroxycarboxylate dehydrogenase B: ybiC (BRPE64_BCDS06860).
- (R)-3-(4-Hydroxyphenyl)lactate <=> 3-(4-Hydroxyphenyl)pyruvate. (R)-3-(4-Hydroxyphenyl)lactate + NADP+ <=> 3-(4-Hydroxyphenyl)pyruvate + NADPH + H+ (R03339, EC 1.1.1.237). Catalysed by hydroxycarboxylate dehydrogenase B: ybiC.
- 3,4-Dihydroxyphenylethyleneglycol <=> 3,4-Dihydroxymandelaldehyde. 3,4-Dihydroxyphenylethyleneglycol + NAD+ <=> 3,4-Dihydroxymandelaldehyde + NADH + H+ (R04880, EC 1.1.1.1). Catalysed by S-(hydroxymethyl)glutathione dehydrogenase / alcohol dehydrogenase: BRPE64_ACDS05220, BRPE64_BCDS10920, BRPE64_CCDS06760.

[Modules complete in this genome]
- Tyrosine degradation, tyrosine => homogentisate (M00044)
